Organism: Crassostrea virginica. Proteins placed by automatic annotation (unreviewed entries).

Sub-pathway: 5-amino-1-(5-phospho-D-ribosyl)imidazole from N(2)-formyl-N(1)-(5-phospho-D-ribosyl)glycinamide
Step 2 of 2: phosphoribosylformylglycinamidine cyclo-ligase (EC 6.3.3.1); phosphoribosylamine--glycine ligase (EC 6.3.4.13); phosphoribosylglycinamide formyltransferase 1 (EC 2.1.2.2). Genes: LOC111132060 (A0A8B8E6U9), LOC111135731 (A0A8B8EP98)
  2-formamido-N(1)-(5-O-phospho-beta-D-ribosyl)acetamidine + ATP = 5-amino-1-(5-phospho-beta-D-ribosyl)imidazole + ADP + phosphate + H(+) [RHEA:23032]
  5-phospho-beta-D-ribosylamine + glycine + ATP = N(1)-(5-phospho-beta-D-ribosyl)glycinamide + ADP + phosphate + H(+) [RHEA:17453]
  N(1)-(5-phospho-beta-D-ribosyl)glycinamide + (6R)-10-formyltetrahydrofolate = N(2)-formyl-N(1)-(5-phospho-beta-D-ribosyl)glycinamide + (6S)-5,6,7,8-tetrahydrofolate + H(+) [RHEA:15053]

Sub-pathway: 5-amino-1-(5-phospho-D-ribosyl)imidazole-4-carboxamide from 5-amino-1-(5-phospho-D-ribosyl)imidazole-4-carboxylate
Step 2 of 2: adenylosuccinate lyase (EC 4.3.2.2). Genes: LOC111115321 (A0A8B8C429)
  N(6)-(1,2-dicarboxyethyl)-AMP = fumarate + AMP [RHEA:16853]
  (2S)-2-[5-amino-1-(5-phospho-beta-D-ribosyl)imidazole-4-carboxamido]succinate = 5-amino-1-(5-phospho-beta-D-ribosyl)imidazole-4-carboxamide + fumarate [RHEA:23920]

Sub-pathway: IMP from 5-formamido-1-(5-phospho-D-ribosyl)imidazole-4-carboxamide
Step 1 of 1: IMP cyclohydrolase (EC 3.5.4.10); phosphoribosylaminoimidazolecarboxamide formyltransferase (EC 2.1.2.3). Genes: LOC111099502 (A0A8B8A9G6), LOC111100544 (A0A8B8AAN5)
  IMP + H2O = 5-formamido-1-(5-phospho-D-ribosyl)imidazole-4-carboxamide [RHEA:18445]
  (6R)-10-formyltetrahydrofolate + 5-amino-1-(5-phospho-beta-D-ribosyl)imidazole-4-carboxamide = 5-formamido-1-(5-phospho-D-ribosyl)imidazole-4-carboxamide + (6S)-5,6,7,8-tetrahydrofolate [RHEA:22192]
  10-formyldihydrofolate + 5-amino-1-(5-phospho-beta-D-ribosyl)imidazole-4-carboxamide = 5-formamido-1-(5-phospho-D-ribosyl)imidazole-4-carboxamide + 7,8-dihydrofolate [RHEA:59144]

Sub-pathway: N(1)-(5-phospho-D-ribosyl)glycinamide from 5-phospho-alpha-D-ribose 1-diphosphate
Step 1 of 2: amidophosphoribosyltransferase (EC 2.4.2.14). Genes: LOC111127491 (A0A8B8DKU0)
  5-phospho-beta-D-ribosylamine + L-glutamate + diphosphate = 5-phospho-alpha-D-ribose 1-diphosphate + L-glutamine + H2O [RHEA:14905]

Not placed at a step:
Other members. Genes: LOC111124120 (A0A8B8D767), LOC111127492 (A0A8B8DKX7)

Pathway: IMP biosynthesis via de novo pathway (purine metabolism) in Crassostrea virginica.
